D-Amino acid metabolism - Pedobacter gandavensis
KEGG pathway pgj00470
Organism: Pedobacter gandavensis (Prokaryotes > Bacteria > Bacteroidota > Pedobacter)
Derived from the reference map by orthology, which does not show that the pathway is active here.
Class: Metabolism > Metabolism of other amino acids

[Reactions]
- L-Alanine <=> D-Alanine (R00401, EC 5.1.1.1). Catalysed by Alr-MurF fusion protein: QG516_08760.
- D-Alanine => D-Alanyl-D-alanine. ATP + 2 D-Alanine <=> ADP + Orthophosphate + D-Alanyl-D-alanine (R01150, EC 6.3.2.4). Catalysed by D-alanine-D-alanine ligase: QG516_06335.
- D-Glutamate => UDP-N-acetylmuramoyl-L-alanyl-D-glutamate. ATP + UDP-N-acetylmuramoyl-L-alanine + D-Glutamate <=> ADP + Orthophosphate + UDP-N-acetylmuramoyl-L-alanyl-D-glutamate (R02783, EC 6.3.2.9). Catalysed by UDP-N-acetylmuramoylalanine--D-glutamate ligase: murD (QG516_10260).
- N-Acetyl-D-glutamate <=> N-Acetyl-L-glutamate (R13097, EC 5.1.1.25). Catalysed by L-Ala-D/L-Glu epimerase / N-acetyl-D-glutamate racemase: QG516_15390, QG516_20305.
- L-Glutamate <=> D-Glutamate (R00260, EC 5.1.1.3). Catalysed by glutamate racemase: murI (QG516_18655).
- LL-2,6-Diaminoheptanedioate <=> meso-2,6-Diaminoheptanedioate (R02735, EC 5.1.1.7). Catalysed by diaminopimelate epimerase: dapF (QG516_16070).
- meso-2,6-Diaminoheptanedioate => L-Lysine. meso-2,6-Diaminoheptanedioate <=> L-Lysine + CO2 (R00451, EC 4.1.1.20). Catalysed by diaminopimelate decarboxylase: lysA (QG516_24440).
